Glyoxylate Metabolism in Nocardiopsis chromatogenes YIM 90109
Subsystem of EMBL GEMs Nocardiopsis chromatogenes YIM 90109, a genome-scale metabolic model of Nocardiopsis chromatogenes YIM 90109. It holds 3 reactions and 3 genes.
The model file names no subsystems; reactions are grouped by the subsystem or pathway that their identifiers have in BiGG, VMH, KEGG or MetaCyc, so a group may be only a fragment of its pathway.

1. Glyoxalate carboligase (GLXCL), EC 4.1.1.47
   2 Glyoxylate + H+ -> 2-Hydroxy-3-oxopropanoate + CO2  (cytosol)
   Genes: WP_017625178.1

2. Glycerate kinase (GLYCK), EC 2.7.1.31
   ATP + (R)-Glycerate -> 3-Phospho-D-glycerate + ADP + H+  (cytosol)
   Genes: WP_040724960.1

3. Glycolate dehydrogenase (NAD) (GLYCLTDx), EC 1.1.1.79
   Glyoxylate + H+ + NADH -> Glycolate + NAD+  (cytosol)
   Genes: WP_017627175.1

Genes: WP_017625178.1, WP_040724960.1, WP_017627175.1